One subsystem of 9601 (GEMsforTrophicLevels), a genome-scale metabolic model of Pongo abelii: 31 reactions and 28 genes.

1. HMR_4351, EC 5.3.1.6
   ribose-5-phosphate ⇌ ribulose-5-phosphate  (endoplasmic reticulum)
   Genes: RPIA
   Evidence: PMID 14690456, 14988808, 15234337, 2843500

2. HMR_4354, EC 5.4.2.2, 5.4.2.7
   ribose-1-phosphate ⇌ ribose-5-phosphate  (cytosol)
   Genes: PGM2 or PGM1
   Evidence: PMID 14953458, 3023765, 5769188, 8050998

3. HMR_4052, EC 2.7.6.1
   ATP + ribose-5-phosphate → AMP + H+ + PRPP  (cytosol)
   Genes: ENSPPYG00000017756 or PRPS2 or PRPS1
   Evidence: PMID 11101685, 7572345

4. HMR_4350, EC 2.7.1.15
   ADP + H+ + ribose-5-phosphate ⇌ ATP + ribose  (cytosol)
   Genes: BABAM2 or RBKS
   Evidence: PMID 13295274, 17618002

5. HMR_4841, EC 1.2.1.5
   H+ + NADH + ribose ⇌ NAD+ + ribitol  (cytosol)
   Genes: ALDH3B1 or ALDH1A3 or ALDH3A1
   Evidence: PMID 15234337

6. HMR_4352, EC 5.3.1.6
   ribose-5-phosphate ⇌ ribulose-5-phosphate  (cytosol)
   Genes: RPIA
   Evidence: PMID 14690456, 14988808, 15234337, 2843500

7. HMR_4477, EC 5.1.3.1
   D-xylulose-5-phosphate ⇌ ribulose-5-phosphate  (cytosol)
   Genes: ENSPPYG00000013132
   Evidence: PMID 15234337, 234468, 2843500

8. Ribulose 5-Phosphate 3-Epimerase, EC 5.1.3.1
   2 ribulose-5-phosphate ⇌ 2 D-xylulose-5-phosphate  (cytosol)
   Genes: ENSPPYG00000013132
   Evidence: PMID 4382012, 13575411

9. HMR_4404, EC 2.2.1.1
   D-xylulose-5-phosphate + erythrose-4-phosphate ⇌ fructose-6-phosphate + GAP  (cytosol)
   Genes: TKTL2 or TKTL1 or TKT
   Evidence: PMID 234468, 2495942, 2843500, 3089282, 5141430, 7115375, 7154948, 9924800

10. HMR_4565, EC 2.2.1.2
   GAP + sedoheptulose-7-phosphate ⇌ erythrose-4-phosphate + fructose-6-phosphate  (cytosol)
   Genes: TALDO1
   Evidence: PMID 8549825

11. HMR_4398, EC 4.1.2.4
   2-deoxy-D-ribose-5-phosphate ⇌ acetaldehyde + GAP  (cytosol)
   Genes: DERA
   Evidence: PMID 4989681, 9226884

12. HMR_4501, EC 2.2.1.1
   D-xylulose-5-phosphate + ribose-5-phosphate ⇌ GAP + sedoheptulose-7-phosphate  (cytosol)
   Genes: TKTL2 or TKTL1 or TKT
   Evidence: PMID 13385248, 2495942

13. HMR_4567, EC 2.7.1.11
   ADP + H+ + sedoheptulose-1,7-bisphosphate ⇌ ATP + sedoheptulose-7-phosphate  (cytosol)
   Genes: PFKP or PFKM or PFKL
   Evidence: PMID 4084320, 4272358

14. HMR_4568, EC 2.7.1.11
   H+ + sedoheptulose-1,7-bisphosphate + UDP ⇌ sedoheptulose-7-phosphate + UTP  (cytosol)
   Genes: PFKP or PFKM or PFKL
   Evidence: PMID 11945275

15. HMR_9799, EC 2.7.1.14
   ATP + sedoheptulose ⇌ ADP + H+ + sedoheptulose-7-phosphate  (cytosol)
   Genes: TRPV1

16. HMR_9800, EC 2.7.1.3
   ATP + sedoheptulose ⇌ ADP + H+ + sedoheptulose-1-phosphate  (cytosol)
   Genes: KHK

17. HMR_4710, EC 5.4.2.7
   2-deoxy-D-ribose-1-phosphate ⇌ 2-deoxy-D-ribose-5-phosphate  (cytosol)
   Genes: PGM2
   Evidence: PMID 3023765

18. HMR_8074, EC 2.7.1.15
   ATP + deoxyribose → 2-deoxy-D-ribose-5-phosphate + ADP + H+  (cytosol)
   Genes: BABAM2 or RBKS

19. L-Arabinitol 4-Dehydrogenase, EC 3.1.1.4
   NAD+ + D-Arabitol ⇌ H+ + L-xylulose + NADH  (cytosol)
   Evidence: PMID 16435225

20. Hydrolysis of Glycylphenylalanine, EC 3.4.11.2, 3.4.13
   H2O + Glycyl-Phenylalanine ⇌ glycine + phenylalanine  (cytosol)

21. HMR_4304, EC 1.1.1.49
   glucose-6-phosphate + NADP+ → glucono-1,5-lactone-6-phosphate + H+ + NADPH  (endoplasmic reticulum)
   Genes: G6PD
   Evidence: PMID 15774558, 16756494, 2753047, 4169027

22. HMR_4623, EC 3.1.1.31
   glucono-1,5-lactone-6-phosphate + H2O → 6-phospho-D-gluconate + H+  (endoplasmic reticulum)
   Genes: H6PD or PGLS
   Evidence: PMID 3858849, 3932573, 6852020, 971315

23. HMR_4473, EC 1.1.1.44
   6-phospho-D-gluconate + NADP+ → CO2 + NADPH + ribulose-5-phosphate  (endoplasmic reticulum)
   Genes: PGD
   Evidence: PMID 12398160, 1504088, 15558954, 16756494, 2753047, 3943305, 6212636, 7194116, 7225115, 7623792

24. HMR_8653, EC 3.1.1.31
   glucono-1,5-lactone-6-phosphate + H+ + NADH ⇌ glucose-6-phosphate + NAD+  (endoplasmic reticulum)
   Genes: H6PD or PGLS

25. HMR_4306, EC 1.1.1.49
   glucono-1,5-lactone-6-phosphate + H+ + NADPH ⇌ glucose-6-phosphate + NADP+  (cytosol)
   Genes: G6PD
   Evidence: PMID 15774558, 16756494, 2753047, 4169027

26. Glucose 6-Phosphate Dehydrogenase
   3 glucose-6-phosphate + 3 NADP+ → 3 glucono-1,5-lactone-6-phosphate + 3 H+ + 3 NADPH  (cytosol)
   Genes: G6PD
   Evidence: PMID 4382012, 13575411

27. HMR_4625, EC 3.1.1.31
   glucono-1,5-lactone-6-phosphate + H2O → 6-phospho-D-gluconate + H+  (cytosol)
   Genes: H6PD or PGLS
   Evidence: PMID 3858849, 3932573, 6852020, 971315

28. HMR_4474, EC 1.1.1.44
   6-phospho-D-gluconate + NADP+ → CO2 + NADPH + ribulose-5-phosphate  (cytosol)
   Genes: PGD
   Evidence: PMID 12398160, 1504088, 15558954, 16756494, 2753047, 3943305, 6212636, 7194116, 7225115, 7623792

29. HMR_4476, EC 2.3.1.57
   6-phospho-D-gluconate + ADP + H+ ⇌ ATP + D-gluconic acid  (cytosol)
   Genes: SAT2 or SAT1
   Evidence: PMID 10978316

30. Phosphogluconate Dehydrogenase, EC 1.1.1.44
   3 6-phospho-D-gluconate + 3 NADP+ → 3 CO2 + 3 NADPH + 3 ribulose-5-phosphate  (cytosol)
   Genes: PGD
   Evidence: PMID 4382012, 13575411

31. 6-Phosphogluconolactonase, EC 3.1.1.31
   3 glucono-1,5-lactone-6-phosphate + 3 H2O → 3 6-phospho-D-gluconate + 3 H+  (cytosol)
   Genes: PGLS
   Evidence: PMID 4382012, 13575411

Genes: ENSPPYG00000017756, PRPS2, PRPS1, G6PD, BABAM2, RBKS, RPIA, PGM2, PGM1, DERA, TKTL2, TKTL1, TKT, PGD, SAT2, SAT1, ENSPPYG00000013132, TALDO1, PFKP, PFKM, PFKL, TRPV1, KHK, H6PD, PGLS, ALDH3B1, ALDH1A3, ALDH3A1

Subsystem: Pentose phosphate pathway